Oxidative phosphorylation - Pygoscelis adeliae (Adelie penguin)
KEGG pathway padl00190
Organism: Pygoscelis adeliae (Adelie penguin) (Eukaryotes > Animals > Birds > other Neoaves)
The steps and any description are KEGG's general ones. This genome's genes are matched to them by orthology.
Only part of this genome's gene assignments is listed here.
Class: Metabolism > Energy metabolism

Reactions:
  Succinate + Quinone => Fumarate + Hydroquinone. Quinone + Succinate <=> Hydroquinone + Fumarate (R02164, EC 1.3.5.1). Catalysed by succinate dehydrogenase (ubiquinone) flavoprotein subunit: SDHA (103922329); succinate dehydrogenase (ubiquinone) iron-sulfur subunit: SDHB (103921337); succinate dehydrogenase (ubiquinone) cytochrome b560 subunit: SDHC (103915232); succinate dehydrogenase (ubiquinone) membrane anchor subunit: SDHD (103921570).
  Ubiquinone + NADH + H+ => Ubiquinol + NAD+. Ubiquinone + NADH + H+ + 4 H+ <=> Ubiquinol + NAD+ + 4 H+ (R11945, EC 7.1.1.2). Catalysed by NADH-ubiquinone oxidoreductase chain 1: ND1 (26737698); NADH-ubiquinone oxidoreductase chain 2: ND2 (26737704); NADH-ubiquinone oxidoreductase chain 3: ND3 (26737705); NADH-ubiquinone oxidoreductase chain 4: ND4 (26737709); NADH-ubiquinone oxidoreductase chain 4L: ND4L (26737708); NADH-ubiquinone oxidoreductase chain 5: ND5 (26737701); NADH-ubiquinone oxidoreductase chain 6: ND6 (26737702); NADH dehydrogenase (ubiquinone) Fe-S protein 1: NDUFS1 (103923676); NADH dehydrogenase (ubiquinone) Fe-S protein 3: NDUFS3 (103921728); NADH dehydrogenase (ubiquinone) Fe-S protein 7: NDUFS7 (103921027); NADH dehydrogenase (ubiquinone) flavoprotein 2: NDUFV2 (103912343).
  Ubiquinone + Succinate <=> Ubiquinol + Fumarate (R13223, EC 1.3.5.1). Catalysed by succinate dehydrogenase (ubiquinone) flavoprotein subunit: SDHA; succinate dehydrogenase (ubiquinone) iron-sulfur subunit: SDHB.

Other genes on the map:
  103913749: cytochrome b-c1 complex subunit Rieske, mitochondrial [K00411; EC 7.1.1.8]
  CYTB (26737699): ubiquinol-cytochrome c reductase cytochrome b subunit [K00412]
  103915049: cytochrome b-c1 complex subunit 2, mitochondrial [K00415]
  103919150: ubiquinol-cytochrome c reductase subunit 6 [K00416]
  103917323: ubiquinol-cytochrome c reductase subunit 7 [K00417]
  103923186: ubiquinol-cytochrome c reductase subunit 8 [K00418]
  PPA2 (103919562): inorganic pyrophosphatase 2, mitochondrial [K01507; EC 3.6.1.1]
  ATP4B (103918852): potassium-transporting ATPase subunit beta isoform X1 [K01543; EC 7.2.2.19]
  ATP12A (103924807): potassium-transporting ATPase alpha chain 2 [K01544; EC 7.2.2.19]
  ATP8 (26737706): F-type H+-transporting ATPase subunit 8 [K02125]
  ATP6 (26737710): F-type H+-transporting ATPase subunit a [K02126]
  ATP5PB (103923596): F-type H+-transporting ATPase subunit b [K02127]
  103922069: F-type H+-transporting ATPase subunit c [K02128]
  ATP5MC1 (103922070): F-type H+-transporting ATPase subunit c [K02128]
  ATP5MC3 (103924694): F-type H+-transporting ATPase subunit c [K02128]
  ATP5ME (103923242): F-type H+-transporting ATPase subunit e [K02129]
  ATP5MF (103918802): F-type H+-transporting ATPase subunit f [K02130]
  ATP5PF (103920133): F-type H+-transporting ATPase subunit 6 [K02131]
  ATP5F1A (103916035): F-type H+-transporting ATPase subunit alpha [K02132]
  ATP5F1B (103925452): ATP synthase subunit beta, mitochondrial [K02133; EC 7.1.2.2]
  ATP5F1E (103919296): F-type H+-transporting ATPase subunit epsilon [K02135]
  ATP5F1C (103914998): F-type H+-transporting ATPase subunit gamma [K02136]
  ATP5PO (103920320): F-type H+-transporting ATPase subunit O [K02137]
  ATP5PD (103916766): F-type H+-transporting ATPase subunit d [K02138]
  ATP6V1H (103923654): V-type H+-transporting ATPase subunit H [K02144]
  ATP6V1A (103921291): V-type proton ATPase catalytic subunit A [K02145; EC 7.1.2.2]
  ATP6V0D1 (103922270): V-type H+-transporting ATPase subunit d [K02146]
  ATP6V0D2 (103924063): V-type H+-transporting ATPase subunit d [K02146]
  ATP6V1B2 (103912357): V-type H+-transporting ATPase subunit B [K02147]
  ATP6V1C1 (103916139): V-type H+-transporting ATPase subunit C [K02148]
  ATP6V1C2 (103924037): V-type H+-transporting ATPase subunit C [K02148]
  ATP6V1D (103914368): V-type H+-transporting ATPase subunit D [K02149]
  ATP6V1E1 (103924361): V-type H+-transporting ATPase subunit E [K02150]
  ATP6V1G1 (103912993): V-type H+-transporting ATPase subunit G [K02152]
  ATP6V1G3 (103918763): V-type H+-transporting ATPase subunit G [K02152]
  ATP6V0E1 (103912302): V-type H+-transporting ATPase subunit e [K02153]
  ATP6V0A2 (103914505): V-type H+-transporting ATPase subunit a [K02154]
  ATP6V0A1 (103920522): V-type H+-transporting ATPase subunit a [K02154]
  ATP6V0A4 (103924414): V-type H+-transporting ATPase subunit a [K02154]
  ATP6V0C (103917128): V-type H+-transporting ATPase 16kDa proteolipid subunit [K02155]
  COX1 (26737703): cytochrome c oxidase subunit I [K02256; EC 7.1.1.9]
  103918978: protoheme IX farnesyltransferase, mitochondrial [K02257; EC 2.5.1.141]
  103916746: cytochrome c oxidase assembly protein subunit 11 [K02258]
  COX15 (103916283): cytochrome c oxidase assembly protein COX15 homolog [K02259; EC 1.17.99.9]
  103922250: cytochrome c oxidase assembly protein subunit 17 [K02260]
  COX2 (26737700): cytochrome c oxidase subunit 2 [K02261]
  COX3 (26737707): cytochrome c oxidase subunit 3 [K02262]
  103923901: cytochrome c oxidase subunit 4 [K02263]
  103925429: cytochrome c oxidase subunit 5a [K02264]
  103922694: cytochrome c oxidase subunit 6a [K02266]
  103916121: cytochrome c oxidase subunit 6c [K02268]
  103920169: cytochrome c oxidase subunit 7b [K02271]
  103924548: cytochrome c oxidase subunit 7c [K02272]
  ATP6V0B (103924070): V-type H+-transporting ATPase 21kDa proteolipid subunit [K03661]
  ATP6AP1 (103923840): V-type H+-transporting ATPase S1 subunit [K03662]
  NDUFS4 (103919449): NADH dehydrogenase (ubiquinone) Fe-S protein 4 [K03937]
  NDUFS6 (103922324): NADH dehydrogenase (ubiquinone) Fe-S protein 6 [K03939]
  NDUFV3 (103920299): NADH dehydrogenase (ubiquinone) flavoprotein 3 [K03944]
  NDUFA2 (103921597): NADH dehydrogenase (ubiquinone) 1 alpha subcomplex subunit 2 [K03946]
  COXFA4 (103918734): NADH dehydrogenase (ubiquinone) 1 alpha subcomplex subunit 4 [K03948]
  COXFA4L2 (103925438): NADH dehydrogenase (ubiquinone) 1 alpha subcomplex subunit 4 [K03948]
  NDUFA5 (103923838): NADH dehydrogenase (ubiquinone) 1 alpha subcomplex subunit 5 [K03949]
  NDUFA6 (103915855): NADH dehydrogenase (ubiquinone) 1 alpha subcomplex subunit 6 [K03950]
  NDUFA8 (103915317): NADH dehydrogenase (ubiquinone) 1 alpha subcomplex subunit 8 [K03952]
  NDUFA9 (103917248): NADH dehydrogenase (ubiquinone) 1 alpha subcomplex subunit 9 [K03953]
  NDUFA10 (103914160): NADH dehydrogenase (ubiquinone) 1 alpha subcomplex subunit 10 [K03954]
  NDUFA11 (103916082): NADH dehydrogenase (ubiquinone) 1 alpha subcomplex subunit 11 [K03956]
  NDUFB1 (103913006): NADH dehydrogenase (ubiquinone) 1 beta subcomplex subunit 1 [K03957]
  NDUFB3 (103923388): NADH dehydrogenase (ubiquinone) 1 beta subcomplex subunit 3 [K03959]
  NDUFB4 (103922214): NADH dehydrogenase (ubiquinone) 1 beta subcomplex subunit 4 [K03960]
  NDUFB5 (103914990): NADH dehydrogenase (ubiquinone) 1 beta subcomplex subunit 5 [K03961]
  NDUFB8 (103915557): NADH dehydrogenase (ubiquinone) 1 beta subcomplex subunit 8 [K03964]
  NDUFB9 (103916370): NADH dehydrogenase (ubiquinone) 1 beta subcomplex subunit 9 [K03965]
  NDUFB10 (103921412): NADH dehydrogenase (ubiquinone) 1 beta subcomplex subunit 10 [K03966]
  103918416: cytochrome c [K08738]
  103923966: LOW QUALITY PROTEIN: cytochrome c, somatic-like [K08738]
  NDUFA12 (103914671): NADH dehydrogenase (ubiquinone) 1 alpha subcomplex subunit 12 [K11352]
  LHPP (103918643): phospholysine phosphohistidine inorganic pyrophosphate phosphatase [K11725; EC 3.6.1.1, 3.1.3.-]

Modules complete in this genome:
  NADH:ubiquinone oxidoreductase, mitochondria (M00142)
  Succinate dehydrogenase (ubiquinone) (M00148)
